Transport, Outer Membrane in Parvularcula oceani JLT2013
Subsystem of EMBL GEMs Parvularcula oceani JLT2013, a genome-scale metabolic model of Parvularcula oceani JLT2013. It holds 13 reactions and 6 genes.
The model file names no subsystems; reactions are grouped by the subsystem or pathway that their identifiers have in BiGG, VMH, KEGG or MetaCyc, so a group may be only a fragment of its pathway.

- 3-Methylbutanoic acid [extracellular space] <=> 3-Methylbutanoic acid [periplasm]. 3-methylbutanoic acid transport via diffusion (extracellular to periplasm), encoded by WP_031554879.1.
- 4-Hydroxybenzaldehyde [extracellular space] <=> 4-Hydroxybenzaldehyde [periplasm]. 4-hydroxybenzaldehyde transport via diffusion (extracellular to periplasm), encoded by WP_031554879.1.
- Arsenate [extracellular space] <=> Arsenate [periplasm]. Arsenate transporter (extracellular to periplasm), encoded by WP_031554879.1.
- Benzaldehyde [periplasm] <=> Benzaldehyde [extracellular space]. Benzaldehyde transport via diffusion (Extra-organism to periplasm), encoded by WP_031554879.1.
- Benzoate [extracellular space] <=> Benzoate [periplasm]. Benzoate transport via diffusion (extracellular to periplasm), encoded by WP_031554879.1.
- Fe-enterobactin [extracellular space] + H+ [periplasm] => H+ [cytosol] + Fe-enterobactin [periplasm]. Fe-enterobactin transport via ton system (extracellular), encoded by WP_031549471.1 and WP_031549473.1 and WP_031552374.1 and WP_051881522.1.
- Guanine [extracellular space] <=> Guanine [periplasm]. Guanine transport via diffusion (extracellular to periplasm), encoded by WP_031554879.1.
- Bicarbonate [extracellular space] <=> Bicarbonate [periplasm]. Bicarbonate transport via diffusion (extracellular to periplasm), no gene assigned.
- 4-Hydroxyphenylacetate [extracellular space] <=> 4-Hydroxyphenylacetate [periplasm]. 4-hydroxyphenylacetate transport via diffusion (extracellular to periplasm), no gene assigned.
- KDO(2)-lipid IV(A) [periplasm] => KDO(2)-lipid IV(A) [extracellular space]. KDO(2)-lipid IV A transport via vector (periplasm to extracellular), no gene assigned.
- Oxalate [extracellular space] <=> Oxalate [periplasm]. Oxalate:Formate antiporter (extracellular to periplasm), encoded by WP_031554879.1.
- H+ [periplasm] + Salmochelin-S4-Fe-III [extracellular space] => H+ [cytosol] + Salmochelin-S4-Fe-III [periplasm]. Salmochelin S4 Fe III transport via ton system extracellular, encoded by (WP_031549471.1 and WP_031549473.1 and WP_031552374.1 and WP_031555065.1) or (WP_031549471.1 and WP_031549473.1 and WP_031552374.1 and WP_051881522.1).
- Toluene [extracellular space] <=> Toluene [periplasm]. Toluene  outer membrane porin transport, encoded by WP_031554879.1.